Pathway: Glycosaminoglycan biosynthesis - keratan sulfate - Coregonus clupeaformis (lake whitefish)
KEGG pathway cclu00533
Organism: Coregonus clupeaformis (lake whitefish) (Eukaryotes > Animals > Fishes > other Teleostei)
Derived from the reference map by orthology, which does not show that the pathway is active here.
Class: Metabolism > Glycan biosynthesis and metabolism

[Genes]
121539578: glycoprotein 6-alpha-L-fucosyltransferase [K00717; EC 2.4.1.68]
fut8a (121544670): alpha-(1,6)-fucosyltransferase [K00717; EC 2.4.1.68]
121548492: glycoprotein 6-alpha-L-fucosyltransferase [K00717; EC 2.4.1.68]
121552468: glycoprotein 6-alpha-L-fucosyltransferase [K00717; EC 2.4.1.68]
b3gnt2a (121533174): N-acetyllactosaminide beta-1,3-N-acetylglucosaminyltransferase [K00741; EC 2.4.1.149]
si:dkey-160o24.3 (121539894): N-acetyllactosaminide beta-1,3-N-acetylglucosaminyltransferase [K00741; EC 2.4.1.149]
si:dkey-175m17.6 (121541209): N-acetyllactosaminide beta-1,3-N-acetylglucosaminyltransferase [K00741; EC 2.4.1.149]
b3gnt2b (121572849): N-acetyllactosaminide beta-1,3-N-acetylglucosaminyltransferase [K00741; EC 2.4.1.149]
121541998: CMP-N-acetylneuraminate-beta-galactosamide- alpha-2,3-sialyltransferase 1 [K00780; EC 2.4.3.2, 2.4.3.4]
121548166: CMP-N-acetylneuraminate-beta-galactosamide- alpha-2,3-sialyltransferase 1 isoform X1 [K00780; EC 2.4.3.2, 2.4.3.4]
121533904: N-acetyllactosaminide alpha-2,3-sialyltransferase (sialyltransferase 6) [K00781; EC 2.4.3.6]
121535040: N-acetyllactosaminide alpha-2,3-sialyltransferase (sialyltransferase 6) [K00781; EC 2.4.3.6]
121540498: N-acetyllactosaminide alpha-2,3-sialyltransferase (sialyltransferase 6) [K00781; EC 2.4.3.6]
121580748: N-acetyllactosaminide alpha-2,3-sialyltransferase (sialyltransferase 6) [K00781; EC 2.4.3.6]
121531433: carbohydrate sulfotransferase 1-like [K01022; EC 2.8.2.21]
st3gal2 (121531845): beta-galactoside alpha-2,3-sialyltransferase (sialyltransferase 4B) [K03368; EC 2.4.3.2, 2.4.3.4]
121576668: beta-galactoside alpha-2,3-sialyltransferase (sialyltransferase 4B) [K03368; EC 2.4.3.2, 2.4.3.4]
121533988: beta-1,4-galactosyltransferase 1 [K07966; EC 2.4.1.22, 2.4.1.90, 2.4.1.38, 2.4.1.-]
121535749: beta-1,4-galactosyltransferase 1-like [K07966; EC 2.4.1.22, 2.4.1.90, 2.4.1.38, 2.4.1.-]
121535754: beta-1,4-galactosyltransferase 1-like [K07966; EC 2.4.1.22, 2.4.1.90, 2.4.1.38, 2.4.1.-]
121541962: beta-1,4-galactosyltransferase 1 [K07966; EC 2.4.1.22, 2.4.1.90, 2.4.1.38, 2.4.1.-]
121535222: beta-1,4-galactosyltransferase 2 [K07967; EC 2.4.1.22, 2.4.1.90, 2.4.1.38, 2.4.1.-]
b4galt2 (121580921): beta-1,4-galactosyltransferase 2 isoform X1 [K07967; EC 2.4.1.22, 2.4.1.90, 2.4.1.38, 2.4.1.-]
b4galt3 (121546076): beta-1,4-galactosyltransferase 3 [K07968; EC 2.4.1.90, 2.4.1.38, 2.4.1.-]
121560260: beta-1,4-galactosyltransferase 3 [K07968; EC 2.4.1.90, 2.4.1.38, 2.4.1.-]
121560952: beta-1,4-galactosyltransferase 3 [K07968; EC 2.4.1.90, 2.4.1.38, 2.4.1.-]
b4galt4 (121541939): beta-1,4-galactosyltransferase 4 [K07969; EC 2.4.1.90, 2.4.1.275, 2.4.1.-]
121579577: beta-1,4-galactosyltransferase 4 [K07969; EC 2.4.1.90, 2.4.1.275, 2.4.1.-]
chst6 (121576708): carbohydrate 6-sulfotransferase 6 [K09671; EC 2.8.2.-]
